Organism: Oryza sativa Japonica Group
Source: MapMan bin assignment (MapMan store resource 541)

Genes assigned to this bin (3):
- LOC4336555 (histone-lysine N-methyltransferase, H3 lysine-9 specific SUVH5)
- LOC4345509 (uncharacterized LOC4345509)
- LOC4346857 (uncharacterized LOC4346857)

MapMan bin: Chromatin organisation > post-translational histone modification > histone methylation > lysine methylation > histone H3K9 methylation > histone H3K9 methyltransferase (SUVH5/6)
Identifier: 12.3.1.1.8.2
Parent bin: Chromatin organisation > post-translational histone modification > histone methylation > lysine methylation > histone H3K9 methylation
